# Chromatin organisation > DNA methylation > ROS1-mediated DNA demethylation > regulatory factor (MEM1)

Organism: Oryza sativa Kitaake
Source: MapMan bin assignment (PLAZA 5.0)

Genes assigned to this bin (1):
- OsKitaake01g236100

Identifier: 12.5.3.3
Parent bin: Chromatin organisation > DNA methylation > ROS1-mediated DNA demethylation
